Arginine biosynthesis - Thiomicrolovo sulfuroxydans
KEGG pathway tsul00220
Organism: Thiomicrolovo sulfuroxydans (Prokaryotes > Bacteria > Campylobacterota > Thiomicrolovo)
Genes are placed on KEGG's reference pathway by orthology. The organism may not use every step.
Only part of this genome's gene assignments is listed here.
Class: Metabolism > Amino acid metabolism

Ornithine biosynthesis, glutamate => ornithine (module M00028, complete in this genome)
Step 1: L-Glutamate => N-Acetyl-L-glutamate. Acetyl-CoA + L-Glutamate <=> CoA + N-Acetyl-L-glutamate (R00259, EC 2.3.1.1). Catalysed by amino-acid N-acetyltransferase: LOH54_06545; glutamate N-acetyltransferase / amino-acid N-acetyltransferase: argJ (LOH54_02345).
Step 2: N-Acetyl-L-glutamate => N-Acetyl-L-glutamate 5-phosphate. ATP + N-Acetyl-L-glutamate <=> ADP + N-Acetyl-L-glutamate 5-phosphate (R02649, EC 2.7.2.8). Catalysed by acetylglutamate kinase: argB (LOH54_07305).
Step 3: N-Acetyl-L-glutamate 5-phosphate => N-Acetyl-L-glutamate 5-semialdehyde. N-Acetyl-L-glutamate 5-semialdehyde + Orthophosphate + NADP+ <=> N-Acetyl-L-glutamate 5-phosphate + NADPH + H+ (R03443, EC 1.2.1.38). Catalysed by N-acetyl-gamma-glutamyl-phosphate reductase: argC (LOH54_10780).
Step 4: N-Acetyl-L-glutamate 5-semialdehyde => N-Acetylornithine. N-Acetylornithine + 2-Oxoglutarate <=> N-Acetyl-L-glutamate 5-semialdehyde + L-Glutamate (R02283, EC 2.6.1.11). Catalysed by acetylornithine/N-succinyldiaminopimelate aminotransferase: LOH54_03825.
Step 5: N-Acetylornithine <=> L-Ornithine. N-Acetylornithine + L-Glutamate <=> L-Ornithine + N-Acetyl-L-glutamate (R02282, EC 2.3.1.35). Catalysed by glutamate N-acetyltransferase / amino-acid N-acetyltransferase: argJ.

Arginine biosynthesis, ornithine => arginine (module M00844, complete in this genome)
Step 1: Carbamoyl phosphate + L-Ornithine => L-Citrulline. Carbamoyl phosphate + L-Ornithine <=> Orthophosphate + L-Citrulline (R01398, EC 2.1.3.3). Catalysed by ornithine carbamoyltransferase: argF (LOH54_03220).
Step 2: L-Citrulline + L-Aspartate => N-(L-Arginino)succinate. ATP + L-Citrulline + L-Aspartate <=> AMP + Diphosphate + N-(L-Arginino)succinate (R01954, EC 6.3.4.5). Catalysed by argininosuccinate synthase: LOH54_03535.
Step 3: N-(L-Arginino)succinate => L-Arginine + Fumarate. N-(L-Arginino)succinate <=> Fumarate + L-Arginine (R01086, EC 4.3.2.1). Catalysed by argininosuccinate lyase: argH (LOH54_04800).

Ornithine-ammonia cycle (module M00978, partly present)
Step 1: Ammonia => L-Glutamine. ATP + L-Glutamate + Ammonia <=> ADP + Orthophosphate + L-Glutamine (R00253, EC 6.3.1.2). Catalysed by glutamine synthetase: glnA (LOH54_02230).
Step 2: L-Glutamine => Carbamoyl phosphate. 2 ATP + L-Glutamine + HCO3- + H2O <=> 2 ADP + Orthophosphate + L-Glutamate + Carbamoyl phosphate (R00575, EC 6.3.5.5). Catalysed by carbamoyl-phosphate synthase large subunit: carB (LOH54_09600); carbamoyl-phosphate synthase small subunit: carA (LOH54_00910).
Step 3: Carbamoyl phosphate => L-Citrulline. Reaction R01398 (argF), as in step 1 of module M00844.
Step 4: L-Citrulline => N-(L-Arginino)succinate. Reaction R01954 (LOH54_03535), as in step 2 of module M00844.
Step 5: N-(L-Arginino)succinate => L-Arginine. Reaction R01086 (argH), as in step 3 of module M00844.
Step 6: L-Arginine => CO2 + Ammonia. Reaction R13308.

Further reactions
* L-Glutamate <=> Ammonia. L-Glutamate + NAD+ + H2O <=> 2-Oxoglutarate + Ammonia + NADH + H+ (R00243, EC 1.4.1.2). Catalysed by glutamate dehydrogenase: LOH54_12380.
* L-Glutamine => Ammonia. L-Glutamine + H2O <=> L-Glutamate + Ammonia (R00256, EC 3.5.1.2, 6.3.5.5). Catalysed by glutaminase: LOH54_08020; carbamoyl-phosphate synthase large subunit: carB; carbamoyl-phosphate synthase small subunit: carA; phosphoribosylformylglycinamidine synthase subunit PurQ / glutaminase: purQ (LOH54_08670).
* Urea <=> Urea-1-carboxylate. ATP + Urea + HCO3- <=> ADP + Orthophosphate + Urea-1-carboxylate (R00774, EC 6.3.4.6). Catalysed by urea/guanidine carboxylase: uca (LOH54_06130).
* Urea-1-carboxylate => CO2. Urea-1-carboxylate + H2O <=> 2 CO2 + 2 Ammonia (R00005, EC 3.5.1.54). Catalysed by allophanate hydrolase: atzF (LOH54_06145).
* 2-Oxoglutarate => L-Glutamate. L-Aspartate + 2-Oxoglutarate <=> Oxaloacetate + L-Glutamate (R00355, EC 2.6.1.1). Catalysed by aspartate aminotransferase: LOH54_05175.

Modules complete in this genome
* Ornithine biosynthesis, glutamate => ornithine (M00028)
* Arginine biosynthesis, ornithine => arginine (M00844)
